Organism: Olea europaea
Source: MapMan bin assignment (PLAZA 5.0)

Genes assigned to this bin (2):
- Oeu027569.1
- Oeu059773.2

MapMan bin: Protein biosynthesis > translation initiation > mRNA loading > mRNA unwinding factor (eIF4B)
Identifier: 17.4.2.2
Parent bin: Protein biosynthesis > translation initiation > mRNA loading
